ecModel (Yeast-Species-GEMs, ec_Saccharomyces_cerevisiae_GEM): Glycerophospholipid metabolism (part 3 of 11)
Organism: Saccharomyces cerevisiae S288C
1191 reactions and 42 genes.

233. dihydroxyacetone phosphate acyltransferase (16:0), lipid particle (arm) (arm_r_2320)
   dihydroxyacetone phosphate + palmitoyl-CoA -> pmet_r_2320  (lipid particle)
   Genes: SCT1 or GPT2

234. dihydroxyacetone phosphate acyltransferase (16:0), lipid particle (No1) (r_2320No1)
   0.0030259 prot_P32784 [cytoplasm] + pmet_r_2320 [lipid particle] -> coenzyme A [lipid particle] + acylglycerone phosphate (16:0) [lipid particle]
   Genes: SCT1

235. acyl dhap reductase (16:0), lipid particle (No1) (r_2328No1)
   H+ [lipid particle] + acylglycerone phosphate (16:0) [lipid particle] + NADPH [lipid particle] + 2.7778e-06 prot_P40471 [cytoplasm] -> 1-acyl-sn-glycerol 3-phosphate (16:0) [lipid particle] + NADP(+) [lipid particle]
   Genes: AYR1

236. dihydroxyacetone phosphate acyltransferase (16:0), lipid particle (No2) (r_2320No2)
   0.0030259 prot_P36148 [cytoplasm] + pmet_r_2320 [lipid particle] -> coenzyme A [lipid particle] + acylglycerone phosphate (16:0) [lipid particle]
   Genes: GPT2

237. dihydroxyacetone phosphate acyltransferase (16:1), lipid particle (arm) (arm_r_2321)
   dihydroxyacetone phosphate + palmitoleoyl-CoA(4-) -> pmet_r_2321  (lipid particle)
   Genes: SCT1 or GPT2

238. dihydroxyacetone phosphate acyltransferase (16:1), lipid particle (No1) (r_2321No1)
   0.0030259 prot_P32784 [cytoplasm] + pmet_r_2321 [lipid particle] -> coenzyme A [lipid particle] + acylglycerone phosphate (16:1) [lipid particle]
   Genes: SCT1

239. acyl dhap reductase (16:1), lipid particle (No1) (r_2329No1)
   H+ [lipid particle] + acylglycerone phosphate (16:1) [lipid particle] + NADPH [lipid particle] + 2.7778e-06 prot_P40471 [cytoplasm] -> 1-acyl-sn-glycerol 3-phosphate (16:1) [lipid particle] + NADP(+) [lipid particle]
   Genes: AYR1

240. dihydroxyacetone phosphate acyltransferase (16:1), lipid particle (No2) (r_2321No2)
   0.0030259 prot_P36148 [cytoplasm] + pmet_r_2321 [lipid particle] -> coenzyme A [lipid particle] + acylglycerone phosphate (16:1) [lipid particle]
   Genes: GPT2

241. dihydroxyacetone phosphate acyltransferase (18:0), lipid particle (arm) (arm_r_2322)
   dihydroxyacetone phosphate + stearoyl-CoA -> pmet_r_2322  (lipid particle)
   Genes: SCT1 or GPT2

242. dihydroxyacetone phosphate acyltransferase (18:0), lipid particle (No1) (r_2322No1)
   0.0030259 prot_P32784 [cytoplasm] + pmet_r_2322 [lipid particle] -> coenzyme A [lipid particle] + acylglycerone phosphate (18:0) [lipid particle]
   Genes: SCT1

243. acyl dhap reductase (18:0), lipid particle (No1) (r_2330No1)
   H+ [lipid particle] + acylglycerone phosphate (18:0) [lipid particle] + NADPH [lipid particle] + 2.7778e-06 prot_P40471 [cytoplasm] -> 1-acyl-sn-glycerol 3-phosphate (18:0) [lipid particle] + NADP(+) [lipid particle]
   Genes: AYR1

244. dihydroxyacetone phosphate acyltransferase (18:0), lipid particle (No2) (r_2322No2)
   0.0030259 prot_P36148 [cytoplasm] + pmet_r_2322 [lipid particle] -> coenzyme A [lipid particle] + acylglycerone phosphate (18:0) [lipid particle]
   Genes: GPT2

245. dihydroxyacetone phosphate acyltransferase (18:1), lipid particle (arm) (arm_r_2323)
   dihydroxyacetone phosphate + oleoyl-CoA -> pmet_r_2323  (lipid particle)
   Genes: SCT1 or GPT2

246. dihydroxyacetone phosphate acyltransferase (18:1), lipid particle (No1) (r_2323No1)
   0.0030259 prot_P32784 [cytoplasm] + pmet_r_2323 [lipid particle] -> coenzyme A [lipid particle] + acylglycerone phosphate (18:1) [lipid particle]
   Genes: SCT1

247. acyl dhap reductase (18:1), lipid particle (No1) (r_2331No1)
   H+ [lipid particle] + acylglycerone phosphate (18:1) [lipid particle] + NADPH [lipid particle] + 2.7778e-06 prot_P40471 [cytoplasm] -> 1-acyl-sn-glycerol 3-phosphate (18:1) [lipid particle] + NADP(+) [lipid particle]
   Genes: AYR1

248. dihydroxyacetone phosphate acyltransferase (18:1), lipid particle (No2) (r_2323No2)
   0.0030259 prot_P36148 [cytoplasm] + pmet_r_2323 [lipid particle] -> coenzyme A [lipid particle] + acylglycerone phosphate (18:1) [lipid particle]
   Genes: GPT2

249. PS decarboxylase (1-16:0, 2-16:1), mitochondrial membrane (No1) (r_2464No1)
   H+ [mitochondrial membrane] + phosphatidyl-L-serine (1-16:0, 2-16:1) [mitochondrial membrane] + 0.0052083 prot_P39006 [cytoplasm] -> carbon dioxide [mitochondrial membrane] + phosphatidylethanolamine (1-16:0, 2-16:1) [mitochondrial membrane]
   Genes: PSD1

250. PS decarboxylase (1-16:1, 2-16:1), mitochondrial membrane (No1) (r_2465No1)
   H+ [mitochondrial membrane] + phosphatidyl-L-serine (1-16:1, 2-16:1) [mitochondrial membrane] + 0.0052083 prot_P39006 [cytoplasm] -> carbon dioxide [mitochondrial membrane] + phosphatidylethanolamine (1-16:1, 2-16:1) [mitochondrial membrane]
   Genes: PSD1

251. PS decarboxylase (1-18:0, 2-16:1), mitochondrial membrane (No1) (r_2466No1)
   H+ [mitochondrial membrane] + phosphatidyl-L-serine (1-18:0, 2-16:1) [mitochondrial membrane] + 0.0052083 prot_P39006 [cytoplasm] -> carbon dioxide [mitochondrial membrane] + phosphatidylethanolamine (1-18:0, 2-16:1) [mitochondrial membrane]
   Genes: PSD1

252. PS decarboxylase (1-18:1, 2-16:1), mitochondrial membrane (No1) (r_2467No1)
   H+ [mitochondrial membrane] + phosphatidyl-L-serine (1-18:1, 2-16:1) [mitochondrial membrane] + 0.0052083 prot_P39006 [cytoplasm] -> carbon dioxide [mitochondrial membrane] + phosphatidylethanolamine (1-18:1, 2-16:1) [mitochondrial membrane]
   Genes: PSD1

253. PS decarboxylase (1-16:0, 2-18:1), mitochondrial membrane (No1) (r_2468No1)
   H+ [mitochondrial membrane] + phosphatidyl-L-serine (1-16:0, 2-18:1) [mitochondrial membrane] + 0.0052083 prot_P39006 [cytoplasm] -> carbon dioxide [mitochondrial membrane] + phosphatidylethanolamine (1-16:0, 2-18:1) [mitochondrial membrane]
   Genes: PSD1

254. PS decarboxylase (1-16:1, 2-18:1), mitochondrial membrane (No1) (r_2469No1)
   H+ [mitochondrial membrane] + phosphatidyl-L-serine (1-16:1, 2-18:1) [mitochondrial membrane] + 0.0052083 prot_P39006 [cytoplasm] -> carbon dioxide [mitochondrial membrane] + phosphatidylethanolamine (1-16:1, 2-18:1) [mitochondrial membrane]
   Genes: PSD1

255. PS decarboxylase (1-18:0, 2-18:1), mitochondrial membrane (No1) (r_2470No1)
   H+ [mitochondrial membrane] + phosphatidyl-L-serine (1-18:0, 2-18:1) [mitochondrial membrane] + 0.0052083 prot_P39006 [cytoplasm] -> carbon dioxide [mitochondrial membrane] + phosphatidylethanolamine (1-18:0, 2-18:1) [mitochondrial membrane]
   Genes: PSD1

256. PS decarboxylase (1-18:1, 2-18:1), mitochondrial membrane (No1) (r_2471No1)
   H+ [mitochondrial membrane] + phosphatidyl-L-serine (1-18:1, 2-18:1) [mitochondrial membrane] + 0.0052083 prot_P39006 [cytoplasm] -> carbon dioxide [mitochondrial membrane] + phosphatidylethanolamine (1-18:1, 2-18:1) [mitochondrial membrane]
   Genes: PSD1

257. PS decarboxylase (1-16:0, 2-16:1), Golgi membrane (No1) (r_2472No1)
   phosphatidyl-L-serine (1-16:0, 2-16:1) [Golgi membrane] + H+ [Golgi membrane] + 0.0052083 prot_P53037 [cytoplasm] -> carbon dioxide [Golgi membrane] + phosphatidylethanolamine (1-16:0, 2-16:1) [Golgi membrane]
   Genes: PSD2

258. PS decarboxylase (1-16:1, 2-16:1), Golgi membrane (No1) (r_2473No1)
   H+ [Golgi membrane] + phosphatidyl-L-serine (1-16:1, 2-16:1) [Golgi membrane] + 0.0052083 prot_P53037 [cytoplasm] -> carbon dioxide [Golgi membrane] + phosphatidylethanolamine (1-16:1, 2-16:1) [Golgi membrane]
   Genes: PSD2

259. PS decarboxylase (1-18:0, 2-16:1), Golgi membrane (No1) (r_2474No1)
   H+ [Golgi membrane] + phosphatidyl-L-serine (1-18:0, 2-16:1) [Golgi membrane] + 0.0052083 prot_P53037 [cytoplasm] -> carbon dioxide [Golgi membrane] + phosphatidylethanolamine (1-18:0, 2-16:1) [Golgi membrane]
   Genes: PSD2

260. PS decarboxylase (1-18:1, 2-16:1), Golgi membrane (No1) (r_2475No1)
   H+ [Golgi membrane] + phosphatidyl-L-serine (1-18:1, 2-16:1) [Golgi membrane] + 0.0052083 prot_P53037 [cytoplasm] -> carbon dioxide [Golgi membrane] + phosphatidylethanolamine (1-18:1, 2-16:1) [Golgi membrane]
   Genes: PSD2

261. PS decarboxylase (1-16:0, 2-18:1), Golgi membrane (No1) (r_2476No1)
   H+ [Golgi membrane] + phosphatidyl-L-serine (1-16:0, 2-18:1) [Golgi membrane] + 0.0052083 prot_P53037 [cytoplasm] -> carbon dioxide [Golgi membrane] + phosphatidylethanolamine (1-16:0, 2-18:1) [Golgi membrane]
   Genes: PSD2

262. PS decarboxylase (1-16:1, 2-18:1), Golgi membrane (No1) (r_2477No1)
   H+ [Golgi membrane] + phosphatidyl-L-serine (1-16:1, 2-18:1) [Golgi membrane] + 0.0052083 prot_P53037 [cytoplasm] -> carbon dioxide [Golgi membrane] + phosphatidylethanolamine (1-16:1, 2-18:1) [Golgi membrane]
   Genes: PSD2

263. PS decarboxylase (1-18:0, 2-18:1), Golgi membrane (No1) (r_2478No1)
   H+ [Golgi membrane] + phosphatidyl-L-serine (1-18:0, 2-18:1) [Golgi membrane] + 0.0052083 prot_P53037 [cytoplasm] -> carbon dioxide [Golgi membrane] + phosphatidylethanolamine (1-18:0, 2-18:1) [Golgi membrane]
   Genes: PSD2

264. PS decarboxylase (1-18:1, 2-18:1), Golgi membrane (No1) (r_2479No1)
   H+ [Golgi membrane] + phosphatidyl-L-serine (1-18:1, 2-18:1) [Golgi membrane] + 0.0052083 prot_P53037 [cytoplasm] -> carbon dioxide [Golgi membrane] + phosphatidylethanolamine (1-18:1, 2-18:1) [Golgi membrane]
   Genes: PSD2

265. PS decarboxylase (1-16:0, 2-16:1), vacuolar membrane (No1) (r_2480No1)
   phosphatidyl-L-serine (1-16:0, 2-16:1) [vacuolar membrane] + H+ [vacuolar membrane] + 0.0052083 prot_P53037 [cytoplasm] -> carbon dioxide [vacuolar membrane] + phosphatidylethanolamine (1-16:0, 2-16:1) [vacuolar membrane]
   Genes: PSD2

266. PS decarboxylase (1-16:1, 2-16:1), vacuolar membrane (No1) (r_2481No1)
   H+ [vacuolar membrane] + phosphatidyl-L-serine (1-16:1, 2-16:1) [vacuolar membrane] + 0.0052083 prot_P53037 [cytoplasm] -> carbon dioxide [vacuolar membrane] + phosphatidylethanolamine (1-16:1, 2-16:1) [vacuolar membrane]
   Genes: PSD2

267. PS decarboxylase (1-18:0, 2-16:1), vacuolar membrane (No1) (r_2482No1)
   H+ [vacuolar membrane] + phosphatidyl-L-serine (1-18:0, 2-16:1) [vacuolar membrane] + 0.0052083 prot_P53037 [cytoplasm] -> carbon dioxide [vacuolar membrane] + phosphatidylethanolamine (1-18:0, 2-16:1) [vacuolar membrane]
   Genes: PSD2

268. PS decarboxylase (1-18:1, 2-16:1), vacuolar membrane (No1) (r_2483No1)
   H+ [vacuolar membrane] + phosphatidyl-L-serine (1-18:1, 2-16:1) [vacuolar membrane] + 0.0052083 prot_P53037 [cytoplasm] -> carbon dioxide [vacuolar membrane] + phosphatidylethanolamine (1-18:1, 2-16:1) [vacuolar membrane]
   Genes: PSD2

269. PS decarboxylase (1-16:0, 2-18:1), vacuolar membrane (No1) (r_2484No1)
   H+ [vacuolar membrane] + phosphatidyl-L-serine (1-16:0, 2-18:1) [vacuolar membrane] + 0.0052083 prot_P53037 [cytoplasm] -> carbon dioxide [vacuolar membrane] + phosphatidylethanolamine (1-16:0, 2-18:1) [vacuolar membrane]
   Genes: PSD2

270. PS decarboxylase (1-16:1, 2-18:1), vacuolar membrane (No1) (r_2485No1)
   H+ [vacuolar membrane] + phosphatidyl-L-serine (1-16:1, 2-18:1) [vacuolar membrane] + 0.0052083 prot_P53037 [cytoplasm] -> carbon dioxide [vacuolar membrane] + phosphatidylethanolamine (1-16:1, 2-18:1) [vacuolar membrane]
   Genes: PSD2

271. PS decarboxylase (1-18:0, 2-18:1), vacuolar membrane (No1) (r_2486No1)
   H+ [vacuolar membrane] + phosphatidyl-L-serine (1-18:0, 2-18:1) [vacuolar membrane] + 0.0052083 prot_P53037 [cytoplasm] -> carbon dioxide [vacuolar membrane] + phosphatidylethanolamine (1-18:0, 2-18:1) [vacuolar membrane]
   Genes: PSD2

272. PS decarboxylase (1-18:1, 2-18:1), vacuolar membrane (No1) (r_2487No1)
   H+ [vacuolar membrane] + phosphatidyl-L-serine (1-18:1, 2-18:1) [vacuolar membrane] + 0.0052083 prot_P53037 [cytoplasm] -> carbon dioxide [vacuolar membrane] + phosphatidylethanolamine (1-18:1, 2-18:1) [vacuolar membrane]
   Genes: PSD2

273. PC phospholipase B (1-16:0, 2-16:1), cell envelope (arm) (arm_r_3034)
   phosphatidylcholine (1-16:0, 2-16:1) + H2O -> pmet_r_3034  (cell envelope)
   Genes: PLB2 or PLB1 or PLB3

274. PC phospholipase B (1-16:0, 2-16:1), cell envelope (No1) (r_3034No1)
   pmet_r_3034 [cell envelope] + 2.6168e-07 prot_Q03674 [cytoplasm] -> H+ [cell envelope] + 1-acylglycerophosphocholine (16:0) [cell envelope] + palmitoleate [cell envelope]
   Genes: PLB2

275. LPC phospholipase B (16:0), cell envelope (arm) (arm_r_3042)
   H2O + 1-acylglycerophosphocholine (16:0) -> pmet_r_3042  (cell envelope)
   Genes: PLB2 or PLB1 or PLB3

276. LPC phospholipase B (16:0), cell envelope (No1) (r_3042No1)
   2.6168e-07 prot_Q03674 [cytoplasm] + pmet_r_3042 [cell envelope] -> H+ [cell envelope] + sn-glycero-3-phosphocholine [cell envelope] + palmitate [cell envelope]
   Genes: PLB2

277. LPC phospholipase B (16:0), cell envelope (No2) (r_3042No2)
   2.6168e-07 prot_P39105 [cytoplasm] + pmet_r_3042 [cell envelope] -> H+ [cell envelope] + sn-glycero-3-phosphocholine [cell envelope] + palmitate [cell envelope]
   Genes: PLB1

278. LPC phospholipase B (16:0), cell envelope (No3) (r_3042No3)
   2.6168e-07 prot_Q08108 [cytoplasm] + pmet_r_3042 [cell envelope] -> H+ [cell envelope] + sn-glycero-3-phosphocholine [cell envelope] + palmitate [cell envelope]
   Genes: PLB3

279. PC phospholipase B (1-16:0, 2-16:1), cell envelope (No2) (r_3034No2)
   pmet_r_3034 [cell envelope] + 2.6168e-07 prot_P39105 [cytoplasm] -> H+ [cell envelope] + 1-acylglycerophosphocholine (16:0) [cell envelope] + palmitoleate [cell envelope]
   Genes: PLB1

280. PC phospholipase B (1-16:0, 2-16:1), cell envelope (No3) (r_3034No3)
   pmet_r_3034 [cell envelope] + 2.6168e-07 prot_Q08108 [cytoplasm] -> H+ [cell envelope] + 1-acylglycerophosphocholine (16:0) [cell envelope] + palmitoleate [cell envelope]
   Genes: PLB3

281. PC phospholipase B (1-16:1, 2-16:1), cell envelope (arm) (arm_r_3035)
   H2O + phosphatidylcholine (1-16:1, 2-16:1) -> pmet_r_3035  (cell envelope)
   Genes: PLB2 or PLB1 or PLB3

282. PC phospholipase B (1-16:1, 2-16:1), cell envelope (No1) (r_3035No1)
   2.6168e-07 prot_Q03674 [cytoplasm] + pmet_r_3035 [cell envelope] -> H+ [cell envelope] + palmitoleate [cell envelope] + 1-acylglycerophosphocholine (16:1) [cell envelope]
   Genes: PLB2

283. LPC phospholipase B (16:1), cell envelope (arm) (arm_r_3043)
   H2O + 1-acylglycerophosphocholine (16:1) -> pmet_r_3043  (cell envelope)
   Genes: PLB2 or PLB1 or PLB3

284. LPC phospholipase B (16:1), cell envelope (No1) (r_3043No1)
   2.6168e-07 prot_Q03674 [cytoplasm] + pmet_r_3043 [cell envelope] -> H+ [cell envelope] + sn-glycero-3-phosphocholine [cell envelope] + palmitoleate [cell envelope]
   Genes: PLB2

285. LPC phospholipase B (16:1), cell envelope (No2) (r_3043No2)
   2.6168e-07 prot_P39105 [cytoplasm] + pmet_r_3043 [cell envelope] -> H+ [cell envelope] + sn-glycero-3-phosphocholine [cell envelope] + palmitoleate [cell envelope]
   Genes: PLB1

286. LPC phospholipase B (16:1), cell envelope (No3) (r_3043No3)
   2.6168e-07 prot_Q08108 [cytoplasm] + pmet_r_3043 [cell envelope] -> H+ [cell envelope] + sn-glycero-3-phosphocholine [cell envelope] + palmitoleate [cell envelope]
   Genes: PLB3

287. PC phospholipase B (1-16:1, 2-16:1), cell envelope (No2) (r_3035No2)
   2.6168e-07 prot_P39105 [cytoplasm] + pmet_r_3035 [cell envelope] -> H+ [cell envelope] + palmitoleate [cell envelope] + 1-acylglycerophosphocholine (16:1) [cell envelope]
   Genes: PLB1

288. PC phospholipase B (1-16:1, 2-16:1), cell envelope (No3) (r_3035No3)
   2.6168e-07 prot_Q08108 [cytoplasm] + pmet_r_3035 [cell envelope] -> H+ [cell envelope] + palmitoleate [cell envelope] + 1-acylglycerophosphocholine (16:1) [cell envelope]
   Genes: PLB3

289. PC phospholipase B (1-18:0, 2-16:1), cell envelope (arm) (arm_r_3036)
   H2O + phosphatidylcholine (1-18:0, 2-16:1) -> pmet_r_3036  (cell envelope)
   Genes: PLB2 or PLB1 or PLB3

290. PC phospholipase B (1-18:0, 2-16:1), cell envelope (No1) (r_3036No1)
   2.6168e-07 prot_Q03674 [cytoplasm] + pmet_r_3036 [cell envelope] -> H+ [cell envelope] + palmitoleate [cell envelope] + 1-acylglycerophosphocholine (18:0) [cell envelope]
   Genes: PLB2

291. LPC phospholipase B (18:0), cell envelope (arm) (arm_r_3044)
   H2O + 1-acylglycerophosphocholine (18:0) -> pmet_r_3044  (cell envelope)
   Genes: PLB2 or PLB1 or PLB3

292. LPC phospholipase B (18:0), cell envelope (No1) (r_3044No1)
   2.6168e-07 prot_Q03674 [cytoplasm] + pmet_r_3044 [cell envelope] -> H+ [cell envelope] + sn-glycero-3-phosphocholine [cell envelope] + stearate [cell envelope]
   Genes: PLB2

293. LPC phospholipase B (18:0), cell envelope (No2) (r_3044No2)
   2.6168e-07 prot_P39105 [cytoplasm] + pmet_r_3044 [cell envelope] -> H+ [cell envelope] + sn-glycero-3-phosphocholine [cell envelope] + stearate [cell envelope]
   Genes: PLB1

294. LPC phospholipase B (18:0), cell envelope (No3) (r_3044No3)
   2.6168e-07 prot_Q08108 [cytoplasm] + pmet_r_3044 [cell envelope] -> H+ [cell envelope] + sn-glycero-3-phosphocholine [cell envelope] + stearate [cell envelope]
   Genes: PLB3

295. PC phospholipase B (1-18:0, 2-16:1), cell envelope (No2) (r_3036No2)
   2.6168e-07 prot_P39105 [cytoplasm] + pmet_r_3036 [cell envelope] -> H+ [cell envelope] + palmitoleate [cell envelope] + 1-acylglycerophosphocholine (18:0) [cell envelope]
   Genes: PLB1

296. PC phospholipase B (1-18:0, 2-16:1), cell envelope (No3) (r_3036No3)
   2.6168e-07 prot_Q08108 [cytoplasm] + pmet_r_3036 [cell envelope] -> H+ [cell envelope] + palmitoleate [cell envelope] + 1-acylglycerophosphocholine (18:0) [cell envelope]
   Genes: PLB3

297. PC phospholipase B (1-18:1, 2-16:1), cell envelope (arm) (arm_r_3037)
   H2O + phosphatidylcholine (1-18:1, 2-16:1) -> pmet_r_3037  (cell envelope)
   Genes: PLB2 or PLB1 or PLB3

298. PC phospholipase B (1-18:1, 2-16:1), cell envelope (No1) (r_3037No1)
   2.6168e-07 prot_Q03674 [cytoplasm] + pmet_r_3037 [cell envelope] -> H+ [cell envelope] + palmitoleate [cell envelope] + 1-acylglycerophosphocholine (18:1) [cell envelope]
   Genes: PLB2

299. LPC phospholipase B (18:1), cell envelope (arm) (arm_r_3045)
   H2O + 1-acylglycerophosphocholine (18:1) -> pmet_r_3045  (cell envelope)
   Genes: PLB2 or PLB1 or PLB3

300. LPC phospholipase B (18:1), cell envelope (No1) (r_3045No1)
   2.6168e-07 prot_Q03674 [cytoplasm] + pmet_r_3045 [cell envelope] -> H+ [cell envelope] + sn-glycero-3-phosphocholine [cell envelope] + oleate [cell envelope]
   Genes: PLB2

301. LPC phospholipase B (18:1), cell envelope (No2) (r_3045No2)
   2.6168e-07 prot_P39105 [cytoplasm] + pmet_r_3045 [cell envelope] -> H+ [cell envelope] + sn-glycero-3-phosphocholine [cell envelope] + oleate [cell envelope]
   Genes: PLB1

302. LPC phospholipase B (18:1), cell envelope (No3) (r_3045No3)
   2.6168e-07 prot_Q08108 [cytoplasm] + pmet_r_3045 [cell envelope] -> H+ [cell envelope] + sn-glycero-3-phosphocholine [cell envelope] + oleate [cell envelope]
   Genes: PLB3

303. PC phospholipase B (1-18:1, 2-16:1), cell envelope (No2) (r_3037No2)
   2.6168e-07 prot_P39105 [cytoplasm] + pmet_r_3037 [cell envelope] -> H+ [cell envelope] + palmitoleate [cell envelope] + 1-acylglycerophosphocholine (18:1) [cell envelope]
   Genes: PLB1

304. PC phospholipase B (1-18:1, 2-16:1), cell envelope (No3) (r_3037No3)
   2.6168e-07 prot_Q08108 [cytoplasm] + pmet_r_3037 [cell envelope] -> H+ [cell envelope] + palmitoleate [cell envelope] + 1-acylglycerophosphocholine (18:1) [cell envelope]
   Genes: PLB3

305. PC phospholipase B (1-16:0, 2-18:1), cell envelope (arm) (arm_r_3038)
   H2O + phosphatidylcholine (1-16:0, 2-18:1) -> pmet_r_3038  (cell envelope)
   Genes: PLB2 or PLB1 or PLB3

306. PC phospholipase B (1-16:0, 2-18:1), cell envelope (No1) (r_3038No1)
   2.6168e-07 prot_Q03674 [cytoplasm] + pmet_r_3038 [cell envelope] -> H+ [cell envelope] + 1-acylglycerophosphocholine (16:0) [cell envelope] + oleate [cell envelope]
   Genes: PLB2

307. PC phospholipase B (1-16:0, 2-18:1), cell envelope (No2) (r_3038No2)
   2.6168e-07 prot_P39105 [cytoplasm] + pmet_r_3038 [cell envelope] -> H+ [cell envelope] + 1-acylglycerophosphocholine (16:0) [cell envelope] + oleate [cell envelope]
   Genes: PLB1

308. PC phospholipase B (1-16:0, 2-18:1), cell envelope (No3) (r_3038No3)
   2.6168e-07 prot_Q08108 [cytoplasm] + pmet_r_3038 [cell envelope] -> H+ [cell envelope] + 1-acylglycerophosphocholine (16:0) [cell envelope] + oleate [cell envelope]
   Genes: PLB3

309. PC phospholipase B (1-16:1, 2-18:1), cell envelope (arm) (arm_r_3039)
   H2O + phosphatidylcholine (1-16:1, 2-18:1) -> pmet_r_3039  (cell envelope)
   Genes: PLB2 or PLB1 or PLB3

310. PC phospholipase B (1-16:1, 2-18:1), cell envelope (No1) (r_3039No1)
   2.6168e-07 prot_Q03674 [cytoplasm] + pmet_r_3039 [cell envelope] -> H+ [cell envelope] + 1-acylglycerophosphocholine (16:1) [cell envelope] + oleate [cell envelope]
   Genes: PLB2

311. PC phospholipase B (1-16:1, 2-18:1), cell envelope (No2) (r_3039No2)
   2.6168e-07 prot_P39105 [cytoplasm] + pmet_r_3039 [cell envelope] -> H+ [cell envelope] + 1-acylglycerophosphocholine (16:1) [cell envelope] + oleate [cell envelope]
   Genes: PLB1

312. PC phospholipase B (1-16:1, 2-18:1), cell envelope (No3) (r_3039No3)
   2.6168e-07 prot_Q08108 [cytoplasm] + pmet_r_3039 [cell envelope] -> H+ [cell envelope] + 1-acylglycerophosphocholine (16:1) [cell envelope] + oleate [cell envelope]
   Genes: PLB3

313. PC phospholipase B (1-18:0, 2-18:1), cell envelope (arm) (arm_r_3040)
   H2O + phosphatidylcholine (1-18:0, 2-18:1) -> pmet_r_3040  (cell envelope)
   Genes: PLB2 or PLB1 or PLB3

314. PC phospholipase B (1-18:0, 2-18:1), cell envelope (No1) (r_3040No1)
   2.6168e-07 prot_Q03674 [cytoplasm] + pmet_r_3040 [cell envelope] -> H+ [cell envelope] + 1-acylglycerophosphocholine (18:0) [cell envelope] + oleate [cell envelope]
   Genes: PLB2

315. PC phospholipase B (1-18:0, 2-18:1), cell envelope (No2) (r_3040No2)
   2.6168e-07 prot_P39105 [cytoplasm] + pmet_r_3040 [cell envelope] -> H+ [cell envelope] + 1-acylglycerophosphocholine (18:0) [cell envelope] + oleate [cell envelope]
   Genes: PLB1

316. PC phospholipase B (1-18:0, 2-18:1), cell envelope (No3) (r_3040No3)
   2.6168e-07 prot_Q08108 [cytoplasm] + pmet_r_3040 [cell envelope] -> H+ [cell envelope] + 1-acylglycerophosphocholine (18:0) [cell envelope] + oleate [cell envelope]
   Genes: PLB3

317. PC phospholipase B (1-18:1, 2-18:1), cell envelope (arm) (arm_r_3041)
   H2O + phosphatidylcholine (1-18:1, 2-18:1) -> pmet_r_3041  (cell envelope)
   Genes: PLB2 or PLB1 or PLB3

318. PC phospholipase B (1-18:1, 2-18:1), cell envelope (No1) (r_3041No1)
   2.6168e-07 prot_Q03674 [cytoplasm] + pmet_r_3041 [cell envelope] -> H+ [cell envelope] + 1-acylglycerophosphocholine (18:1) [cell envelope] + oleate [cell envelope]
   Genes: PLB2

319. PC phospholipase B (1-18:1, 2-18:1), cell envelope (No2) (r_3041No2)
   2.6168e-07 prot_P39105 [cytoplasm] + pmet_r_3041 [cell envelope] -> H+ [cell envelope] + 1-acylglycerophosphocholine (18:1) [cell envelope] + oleate [cell envelope]
   Genes: PLB1

320. PC phospholipase B (1-18:1, 2-18:1), cell envelope (No3) (r_3041No3)
   2.6168e-07 prot_Q08108 [cytoplasm] + pmet_r_3041 [cell envelope] -> H+ [cell envelope] + 1-acylglycerophosphocholine (18:1) [cell envelope] + oleate [cell envelope]
   Genes: PLB3

321. PE phospholipase B (1-16:0, 2-16:1), cell envelope (arm) (arm_r_3046)
   H2O + phosphatidylethanolamine (1-16:0, 2-16:1) -> pmet_r_3046  (cell envelope)
   Genes: PLB2 or PLB1 or PLB3

322. PE phospholipase B (1-16:0, 2-16:1), cell envelope (No1) (r_3046No1)
   2.6168e-07 prot_Q03674 [cytoplasm] + pmet_r_3046 [cell envelope] -> H+ [cell envelope] + palmitoleate [cell envelope] + 1-acylglycerophosphoethanolamine (16:0) [cell envelope]
   Genes: PLB2

323. LPE phospholipase B (16:0), cell envelope (arm) (arm_r_3054)
   H2O + 1-acylglycerophosphoethanolamine (16:0) -> pmet_r_3054  (cell envelope)
   Genes: PLB2 or PLB1 or PLB3

324. LPE phospholipase B (16:0), cell envelope (No1) (r_3054No1)
   2.6168e-07 prot_Q03674 [cytoplasm] + pmet_r_3054 [cell envelope] -> H+ [cell envelope] + palmitate [cell envelope] + sn-glycero-3-phosphoethanolamine [cell envelope]
   Genes: PLB2

325. LPE phospholipase B (16:0), cell envelope (No2) (r_3054No2)
   2.6168e-07 prot_P39105 [cytoplasm] + pmet_r_3054 [cell envelope] -> H+ [cell envelope] + palmitate [cell envelope] + sn-glycero-3-phosphoethanolamine [cell envelope]
   Genes: PLB1

326. LPE phospholipase B (16:0), cell envelope (No3) (r_3054No3)
   2.6168e-07 prot_Q08108 [cytoplasm] + pmet_r_3054 [cell envelope] -> H+ [cell envelope] + palmitate [cell envelope] + sn-glycero-3-phosphoethanolamine [cell envelope]
   Genes: PLB3

327. PE phospholipase B (1-16:0, 2-16:1), cell envelope (No2) (r_3046No2)
   2.6168e-07 prot_P39105 [cytoplasm] + pmet_r_3046 [cell envelope] -> H+ [cell envelope] + palmitoleate [cell envelope] + 1-acylglycerophosphoethanolamine (16:0) [cell envelope]
   Genes: PLB1

328. PE phospholipase B (1-16:0, 2-16:1), cell envelope (No3) (r_3046No3)
   2.6168e-07 prot_Q08108 [cytoplasm] + pmet_r_3046 [cell envelope] -> H+ [cell envelope] + palmitoleate [cell envelope] + 1-acylglycerophosphoethanolamine (16:0) [cell envelope]
   Genes: PLB3

329. PE phospholipase B (1-16:1, 2-16:1), cell envelope (arm) (arm_r_3047)
   H2O + phosphatidylethanolamine (1-16:1, 2-16:1) -> pmet_r_3047  (cell envelope)
   Genes: PLB2 or PLB1 or PLB3

330. PE phospholipase B (1-16:1, 2-16:1), cell envelope (No1) (r_3047No1)
   2.6168e-07 prot_Q03674 [cytoplasm] + pmet_r_3047 [cell envelope] -> H+ [cell envelope] + palmitoleate [cell envelope] + 1-acylglycerophosphoethanolamine (16:1) [cell envelope]
   Genes: PLB2

331. LPE phospholipase B (16:1), cell envelope (arm) (arm_r_3055)
   H2O + 1-acylglycerophosphoethanolamine (16:1) -> pmet_r_3055  (cell envelope)
   Genes: PLB2 or PLB1 or PLB3

332. LPE phospholipase B (16:1), cell envelope (No1) (r_3055No1)
   2.6168e-07 prot_Q03674 [cytoplasm] + pmet_r_3055 [cell envelope] -> H+ [cell envelope] + palmitoleate [cell envelope] + sn-glycero-3-phosphoethanolamine [cell envelope]
   Genes: PLB2

333. LPE phospholipase B (16:1), cell envelope (No2) (r_3055No2)
   2.6168e-07 prot_P39105 [cytoplasm] + pmet_r_3055 [cell envelope] -> H+ [cell envelope] + palmitoleate [cell envelope] + sn-glycero-3-phosphoethanolamine [cell envelope]
   Genes: PLB1

334. LPE phospholipase B (16:1), cell envelope (No3) (r_3055No3)
   2.6168e-07 prot_Q08108 [cytoplasm] + pmet_r_3055 [cell envelope] -> H+ [cell envelope] + palmitoleate [cell envelope] + sn-glycero-3-phosphoethanolamine [cell envelope]
   Genes: PLB3

335. PE phospholipase B (1-16:1, 2-16:1), cell envelope (No2) (r_3047No2)
   2.6168e-07 prot_P39105 [cytoplasm] + pmet_r_3047 [cell envelope] -> H+ [cell envelope] + palmitoleate [cell envelope] + 1-acylglycerophosphoethanolamine (16:1) [cell envelope]
   Genes: PLB1

336. PE phospholipase B (1-16:1, 2-16:1), cell envelope (No3) (r_3047No3)
   2.6168e-07 prot_Q08108 [cytoplasm] + pmet_r_3047 [cell envelope] -> H+ [cell envelope] + palmitoleate [cell envelope] + 1-acylglycerophosphoethanolamine (16:1) [cell envelope]
   Genes: PLB3

337. PE phospholipase B (1-18:0, 2-16:1), cell envelope (arm) (arm_r_3048)
   H2O + phosphatidylethanolamine (1-18:0, 2-16:1) -> pmet_r_3048  (cell envelope)
   Genes: PLB2 or PLB1 or PLB3

338. PE phospholipase B (1-18:0, 2-16:1), cell envelope (No1) (r_3048No1)
   2.6168e-07 prot_Q03674 [cytoplasm] + pmet_r_3048 [cell envelope] -> H+ [cell envelope] + palmitoleate [cell envelope] + 1-acylglycerophosphoethanolamine (18:0) [cell envelope]
   Genes: PLB2

339. LPE phospholipase B (18:0), cell envelope (arm) (arm_r_3056)
   H2O + 1-acylglycerophosphoethanolamine (18:0) -> pmet_r_3056  (cell envelope)
   Genes: PLB2 or PLB1 or PLB3

340. LPE phospholipase B (18:0), cell envelope (No1) (r_3056No1)
   2.6168e-07 prot_Q03674 [cytoplasm] + pmet_r_3056 [cell envelope] -> H+ [cell envelope] + stearate [cell envelope] + sn-glycero-3-phosphoethanolamine [cell envelope]
   Genes: PLB2

341. LPE phospholipase B (18:0), cell envelope (No2) (r_3056No2)
   2.6168e-07 prot_P39105 [cytoplasm] + pmet_r_3056 [cell envelope] -> H+ [cell envelope] + stearate [cell envelope] + sn-glycero-3-phosphoethanolamine [cell envelope]
   Genes: PLB1

342. LPE phospholipase B (18:0), cell envelope (No3) (r_3056No3)
   2.6168e-07 prot_Q08108 [cytoplasm] + pmet_r_3056 [cell envelope] -> H+ [cell envelope] + stearate [cell envelope] + sn-glycero-3-phosphoethanolamine [cell envelope]
   Genes: PLB3

343. PE phospholipase B (1-18:0, 2-16:1), cell envelope (No2) (r_3048No2)
   2.6168e-07 prot_P39105 [cytoplasm] + pmet_r_3048 [cell envelope] -> H+ [cell envelope] + palmitoleate [cell envelope] + 1-acylglycerophosphoethanolamine (18:0) [cell envelope]
   Genes: PLB1

344. PE phospholipase B (1-18:0, 2-16:1), cell envelope (No3) (r_3048No3)
   2.6168e-07 prot_Q08108 [cytoplasm] + pmet_r_3048 [cell envelope] -> H+ [cell envelope] + palmitoleate [cell envelope] + 1-acylglycerophosphoethanolamine (18:0) [cell envelope]
   Genes: PLB3

345. PE phospholipase B (1-18:1, 2-16:1), cell envelope (arm) (arm_r_3049)
   H2O + phosphatidylethanolamine (1-18:1, 2-16:1) -> pmet_r_3049  (cell envelope)
   Genes: PLB2 or PLB1 or PLB3

346. PE phospholipase B (1-18:1, 2-16:1), cell envelope (No1) (r_3049No1)
   2.6168e-07 prot_Q03674 [cytoplasm] + pmet_r_3049 [cell envelope] -> H+ [cell envelope] + palmitoleate [cell envelope] + 1-acylglycerophosphoethanolamine (18:1) [cell envelope]
   Genes: PLB2

347. LPE phospholipase B (18:1), cell envelope (arm) (arm_r_3057)
   H2O + 1-acylglycerophosphoethanolamine (18:1) -> pmet_r_3057  (cell envelope)
   Genes: PLB2 or PLB1 or PLB3

348. LPE phospholipase B (18:1), cell envelope (No1) (r_3057No1)
   2.6168e-07 prot_Q03674 [cytoplasm] + pmet_r_3057 [cell envelope] -> H+ [cell envelope] + oleate [cell envelope] + sn-glycero-3-phosphoethanolamine [cell envelope]
   Genes: PLB2

349. LPE phospholipase B (18:1), cell envelope (No2) (r_3057No2)
   2.6168e-07 prot_P39105 [cytoplasm] + pmet_r_3057 [cell envelope] -> H+ [cell envelope] + oleate [cell envelope] + sn-glycero-3-phosphoethanolamine [cell envelope]
   Genes: PLB1

350. LPE phospholipase B (18:1), cell envelope (No3) (r_3057No3)
   2.6168e-07 prot_Q08108 [cytoplasm] + pmet_r_3057 [cell envelope] -> H+ [cell envelope] + oleate [cell envelope] + sn-glycero-3-phosphoethanolamine [cell envelope]
   Genes: PLB3

351. PE phospholipase B (1-18:1, 2-16:1), cell envelope (No2) (r_3049No2)
   2.6168e-07 prot_P39105 [cytoplasm] + pmet_r_3049 [cell envelope] -> H+ [cell envelope] + palmitoleate [cell envelope] + 1-acylglycerophosphoethanolamine (18:1) [cell envelope]
   Genes: PLB1

352. PE phospholipase B (1-18:1, 2-16:1), cell envelope (No3) (r_3049No3)
   2.6168e-07 prot_Q08108 [cytoplasm] + pmet_r_3049 [cell envelope] -> H+ [cell envelope] + palmitoleate [cell envelope] + 1-acylglycerophosphoethanolamine (18:1) [cell envelope]
   Genes: PLB3

353. PE phospholipase B (1-16:0, 2-18:1), cell envelope (arm) (arm_r_3050)
   H2O + phosphatidylethanolamine (1-16:0, 2-18:1) -> pmet_r_3050  (cell envelope)
   Genes: PLB2 or PLB1 or PLB3

354. PE phospholipase B (1-16:0, 2-18:1), cell envelope (No1) (r_3050No1)
   2.6168e-07 prot_Q03674 [cytoplasm] + pmet_r_3050 [cell envelope] -> H+ [cell envelope] + oleate [cell envelope] + 1-acylglycerophosphoethanolamine (16:0) [cell envelope]
   Genes: PLB2

355. PE phospholipase B (1-16:0, 2-18:1), cell envelope (No2) (r_3050No2)
   2.6168e-07 prot_P39105 [cytoplasm] + pmet_r_3050 [cell envelope] -> H+ [cell envelope] + oleate [cell envelope] + 1-acylglycerophosphoethanolamine (16:0) [cell envelope]
   Genes: PLB1

356. PE phospholipase B (1-16:0, 2-18:1), cell envelope (No3) (r_3050No3)
   2.6168e-07 prot_Q08108 [cytoplasm] + pmet_r_3050 [cell envelope] -> H+ [cell envelope] + oleate [cell envelope] + 1-acylglycerophosphoethanolamine (16:0) [cell envelope]
   Genes: PLB3

357. PE phospholipase B (1-16:1, 2-18:1), cell envelope (arm) (arm_r_3051)
   H2O + phosphatidylethanolamine (1-16:1, 2-18:1) -> pmet_r_3051  (cell envelope)
   Genes: PLB2 or PLB1 or PLB3

358. PE phospholipase B (1-16:1, 2-18:1), cell envelope (No1) (r_3051No1)
   2.6168e-07 prot_Q03674 [cytoplasm] + pmet_r_3051 [cell envelope] -> H+ [cell envelope] + oleate [cell envelope] + 1-acylglycerophosphoethanolamine (16:1) [cell envelope]
   Genes: PLB2

359. PE phospholipase B (1-16:1, 2-18:1), cell envelope (No2) (r_3051No2)
   2.6168e-07 prot_P39105 [cytoplasm] + pmet_r_3051 [cell envelope] -> H+ [cell envelope] + oleate [cell envelope] + 1-acylglycerophosphoethanolamine (16:1) [cell envelope]
   Genes: PLB1

360. PE phospholipase B (1-16:1, 2-18:1), cell envelope (No3) (r_3051No3)
   2.6168e-07 prot_Q08108 [cytoplasm] + pmet_r_3051 [cell envelope] -> H+ [cell envelope] + oleate [cell envelope] + 1-acylglycerophosphoethanolamine (16:1) [cell envelope]
   Genes: PLB3

361. PE phospholipase B (1-18:0, 2-18:1), cell envelope (arm) (arm_r_3052)
   H2O + phosphatidylethanolamine (1-18:0, 2-18:1) -> pmet_r_3052  (cell envelope)
   Genes: PLB2 or PLB1 or PLB3

362. PE phospholipase B (1-18:0, 2-18:1), cell envelope (No1) (r_3052No1)
   2.6168e-07 prot_Q03674 [cytoplasm] + pmet_r_3052 [cell envelope] -> H+ [cell envelope] + oleate [cell envelope] + 1-acylglycerophosphoethanolamine (18:0) [cell envelope]
   Genes: PLB2

363. PE phospholipase B (1-18:0, 2-18:1), cell envelope (No2) (r_3052No2)
   2.6168e-07 prot_P39105 [cytoplasm] + pmet_r_3052 [cell envelope] -> H+ [cell envelope] + oleate [cell envelope] + 1-acylglycerophosphoethanolamine (18:0) [cell envelope]
   Genes: PLB1

364. PE phospholipase B (1-18:0, 2-18:1), cell envelope (No3) (r_3052No3)
   2.6168e-07 prot_Q08108 [cytoplasm] + pmet_r_3052 [cell envelope] -> H+ [cell envelope] + oleate [cell envelope] + 1-acylglycerophosphoethanolamine (18:0) [cell envelope]
   Genes: PLB3

365. PE phospholipase B (1-18:1, 2-18:1), cell envelope (arm) (arm_r_3053)
   H2O + phosphatidylethanolamine (1-18:1, 2-18:1) -> pmet_r_3053  (cell envelope)
   Genes: PLB2 or PLB1 or PLB3

366. PE phospholipase B (1-18:1, 2-18:1), cell envelope (No1) (r_3053No1)
   2.6168e-07 prot_Q03674 [cytoplasm] + pmet_r_3053 [cell envelope] -> H+ [cell envelope] + oleate [cell envelope] + 1-acylglycerophosphoethanolamine (18:1) [cell envelope]
   Genes: PLB2

367. PE phospholipase B (1-18:1, 2-18:1), cell envelope (No2) (r_3053No2)
   2.6168e-07 prot_P39105 [cytoplasm] + pmet_r_3053 [cell envelope] -> H+ [cell envelope] + oleate [cell envelope] + 1-acylglycerophosphoethanolamine (18:1) [cell envelope]
   Genes: PLB1

368. PE phospholipase B (1-18:1, 2-18:1), cell envelope (No3) (r_3053No3)
   2.6168e-07 prot_Q08108 [cytoplasm] + pmet_r_3053 [cell envelope] -> H+ [cell envelope] + oleate [cell envelope] + 1-acylglycerophosphoethanolamine (18:1) [cell envelope]
   Genes: PLB3

369. PS phospholipase B (1-16:0, 2-16:1), cell envelope (arm) (arm_r_3058)
   H2O + phosphatidyl-L-serine (1-16:0, 2-16:1) -> pmet_r_3058  (cell envelope)
   Genes: PLB2 or PLB1 or PLB3

370. PS phospholipase B (1-16:0, 2-16:1), cell envelope (No1) (r_3058No1)
   2.6168e-07 prot_Q03674 [cytoplasm] + pmet_r_3058 [cell envelope] -> H+ [cell envelope] + palmitoleate [cell envelope] + 1-acylglycerophosphoserine (16:0) [cell envelope]
   Genes: PLB2

371. LPS phospholipase B (16:0), cell envelope (arm) (arm_r_3066)
   H2O + 1-acylglycerophosphoserine (16:0) -> pmet_r_3066  (cell envelope)
   Genes: PLB2 or PLB1 or PLB3

372. LPS phospholipase B (16:0), cell envelope (No1) (r_3066No1)
   2.6168e-07 prot_Q03674 [cytoplasm] + pmet_r_3066 [cell envelope] -> H+ [cell envelope] + palmitate [cell envelope] + sn-glycero-3-phosphoserine [cell envelope]
   Genes: PLB2

373. LPS phospholipase B (16:0), cell envelope (No2) (r_3066No2)
   2.6168e-07 prot_P39105 [cytoplasm] + pmet_r_3066 [cell envelope] -> H+ [cell envelope] + palmitate [cell envelope] + sn-glycero-3-phosphoserine [cell envelope]
   Genes: PLB1

374. LPS phospholipase B (16:0), cell envelope (No3) (r_3066No3)
   2.6168e-07 prot_Q08108 [cytoplasm] + pmet_r_3066 [cell envelope] -> H+ [cell envelope] + palmitate [cell envelope] + sn-glycero-3-phosphoserine [cell envelope]
   Genes: PLB3

375. PS phospholipase B (1-16:0, 2-16:1), cell envelope (No2) (r_3058No2)
   2.6168e-07 prot_P39105 [cytoplasm] + pmet_r_3058 [cell envelope] -> H+ [cell envelope] + palmitoleate [cell envelope] + 1-acylglycerophosphoserine (16:0) [cell envelope]
   Genes: PLB1

376. PS phospholipase B (1-16:0, 2-16:1), cell envelope (No3) (r_3058No3)
   2.6168e-07 prot_Q08108 [cytoplasm] + pmet_r_3058 [cell envelope] -> H+ [cell envelope] + palmitoleate [cell envelope] + 1-acylglycerophosphoserine (16:0) [cell envelope]
   Genes: PLB3

377. PS phospholipase B (1-16:1, 2-16:1), cell envelope (arm) (arm_r_3059)
   H2O + phosphatidyl-L-serine (1-16:1, 2-16:1) -> pmet_r_3059  (cell envelope)
   Genes: PLB2 or PLB1 or PLB3

378. PS phospholipase B (1-16:1, 2-16:1), cell envelope (No1) (r_3059No1)
   2.6168e-07 prot_Q03674 [cytoplasm] + pmet_r_3059 [cell envelope] -> H+ [cell envelope] + palmitoleate [cell envelope] + 1-acylglycerophosphoserine (16:1) [cell envelope]
   Genes: PLB2